Pathway: O-Antigen repeat unit biosynthesis - Enterovibrio litoreus
KEGG pathway elit00542
Organism: Enterovibrio litoreus (Prokaryotes > Bacteria > other Gammaproteobacteria > Enterovibrio)
The steps and any description are KEGG's general ones. This genome's genes are matched to them by orthology.
Only part of this genome's gene assignments is listed here.
Class: Metabolism > Glycan biosynthesis and metabolism

Genes:
wecA (AB8599_11110): UDP-GlcNAc:undecaprenyl-phosphate/decaprenyl-phosphate GlcNAc-1-phosphate transferase [K02851; EC 2.7.8.33, 2.7.8.35]
